# Amino acid metabolism > biosynthesis > glutamate family > glutamate-derived amino acids > arginine > argininosuccinate synthetase

Organism: Olea europaea
Source: MapMan bin assignment (PLAZA 5.0)

Genes assigned to this bin (1):
- Oeu054655.1

Identifier: 4.1.1.1.2.3
Parent bin: Amino acid metabolism > biosynthesis > glutamate family > glutamate-derived amino acids > arginine
